Organism: Psychrosphaera saromensis. Proteins placed by automatic annotation (unreviewed entries).

Sub-pathway: isopentenyl diphosphate from 1-deoxy-D-xylulose 5-phosphate
Step 1 of 6: 1-deoxy-D-xylulose-5-phosphate reductoisomerase (EC 1.1.1.267). Genes: dxr (BTO11_08310, A0A2S7UV81)
  2-C-methyl-D-erythritol 4-phosphate + NADP(+) = 1-deoxy-D-xylulose 5-phosphate + NADPH + H(+) [RHEA:13717]
Step 2 of 6: 2-C-methyl-D-erythritol 4-phosphate cytidylyltransferase (EC 2.7.7.60). Genes: ispD (BTO11_06060, A0A2S7UZ09)
  2-C-methyl-D-erythritol 4-phosphate + CTP + H(+) = 4-CDP-2-C-methyl-D-erythritol + diphosphate [RHEA:13429]
Step 3 of 6: 4-(cytidine 5'-diphospho)-2-C-methyl-D-erythritol kinase (EC 2.7.1.148). Genes: ispE (BTO11_09775, A0A2S7UZ86)
  4-CDP-2-C-methyl-D-erythritol + ATP = 4-CDP-2-C-methyl-D-erythritol 2-phosphate + ADP + H(+) [RHEA:18437]
Step 4 of 6: 2-C-methyl-D-erythritol 2,4-cyclodiphosphate synthase (EC 4.6.1.12). Genes: ispF (BTO11_06065, A0A2S7UU68)
  4-CDP-2-C-methyl-D-erythritol 2-phosphate = 2-C-methyl-D-erythritol 2,4-cyclic diphosphate + CMP [RHEA:23864]
Step 5 of 6: (E)-4-hydroxy-3-methylbut-2-enyl-diphosphate synthase (flavodoxin) (EC 1.17.7.3). Genes: ispG (BTO11_00395, A0A2S7UR99)
  (2E)-4-hydroxy-3-methylbut-2-enyl diphosphate + oxidized [flavodoxin] + H2O + 2 H(+) = 2-C-methyl-D-erythritol 2,4-cyclic diphosphate + reduced [flavodoxin] [RHEA:43604]
Step 6 of 6: 4-hydroxy-3-methylbut-2-enyl diphosphate reductase (EC 1.17.7.4). Genes: ispH (BTO11_15970, A0A2S7UYD5)
  isopentenyl diphosphate + 2 oxidized [2Fe-2S]-[ferredoxin] + H2O = (2E)-4-hydroxy-3-methylbut-2-enyl diphosphate + 2 reduced [2Fe-2S]-[ferredoxin] + 2 H(+) [RHEA:24488]
  dimethylallyl diphosphate + 2 oxidized [2Fe-2S]-[ferredoxin] + H2O = (2E)-4-hydroxy-3-methylbut-2-enyl diphosphate + 2 reduced [2Fe-2S]-[ferredoxin] + 2 H(+) [RHEA:24825]

Pathway: isopentenyl diphosphate biosynthesis via DXP pathway (isoprenoid biosynthesis) in Psychrosphaera saromensis.
